Pentose phosphate pathway in Thermoplasma acidophilum DSM 1728

Genome GCF_000195915.1 (Thermoplasmatota); 3 of 8 orthologous groups present.

- Rpe, Ribulose-5-phosphate 3-epimerase (COG0036; EC 5.1.3.1): TA_RS06790 (WP_010901721.1, 211 aa)
- RpiA, Ribose 5-phosphate isomerase A (COG0120; EC 5.3.1.6): TA_RS04530 (WP_010901288.1, 241 aa)
- TalB, Transaldolase (COG0176; EC 2.2.1.2): TA_RS03170 (WP_010901039.1, 223 aa)
Not found in this genome: Zwf (COG0364), Pgl (COG0363), Gnd (COG0362), RpiB (COG0698), TktA (COG0021)
